A KEGG organism pathway
Organism: Dyadobacter pollutisoli (Prokaryotes > Bacteria > Bacteroidota > Dyadobacter)
Derived from the reference map by orthology, which does not show that the pathway is active here.

Reaction sequence 1:
Step 1: UDP-glucose <=> UDP-alpha-D-galactose (R00291, EC 5.1.3.2). Catalysed by UDP-glucose 4-epimerase: ON006_29845, galE (ON006_30970).
Step 2: UDP-alpha-D-galactose <=> UDP-alpha-D-galactofuranose (R00505, EC 5.4.99.9). Catalysed by UDP-galactopyranose mutase: glf (ON006_22530).

Reaction sequence 2 (genes listed for only part of it):
Step 1: D-Galactose <=> alpha-D-Galactose (R10619, EC 5.1.3.3). Catalysed by aldose 1-epimerase: ON006_12540, ON006_18390, ON006_31330.
Step 2: alpha-D-Galactose => alpha-D-Galactose 1-phosphate. ATP + alpha-D-Galactose <=> ADP + alpha-D-Galactose 1-phosphate (R01092, EC 2.7.1.6). Catalysed by galactokinase: ON006_06120, ON006_08170, galK (ON006_31335).
Step 3: alpha-D-Galactose 1-phosphate + UDP-glucose <=> UDP-alpha-D-galactose + D-Glucose 1-phosphate. Reaction R00955. No gene is listed for this step.
Step 4: UDP-alpha-D-galactose <=> UDP-glucose. Reaction R00291 (ON006_29845, galE), as in step 1 of reaction sequence 1.

Further reactions:
* D-Galactonate => 2-Dehydro-3-deoxy-D-galactonate. D-Galactonate <=> 2-Dehydro-3-deoxy-D-galactonate + H2O (R03033, EC 4.2.1.6). Catalysed by galactonate dehydratase: dgoD (ON006_04805), ON006_09605.
* D-Tagatose 6-phosphate <=> D-Tagatose 1,6-bisphosphate. D-Tagatose 6-phosphate + ATP <=> D-Tagatose 1,6-bisphosphate + ADP (R03236, EC 2.7.1.11). Catalysed by 6-phosphofructokinase 1: pfkA (ON006_21185); 6-phosphofructokinase 2: ON006_29490.
* D-Tagatose 6-phosphate <=> D-Tagatose 1,6-bisphosphate. CTP + D-Tagatose 6-phosphate <=> CDP + D-Tagatose 1,6-bisphosphate (R03237, EC 2.7.1.11). Catalysed by 6-phosphofructokinase 1: pfkA; 6-phosphofructokinase 2: ON006_29490.
* D-Tagatose 6-phosphate <=> D-Tagatose 1,6-bisphosphate. UTP + D-Tagatose 6-phosphate <=> UDP + D-Tagatose 1,6-bisphosphate (R03238, EC 2.7.1.11). Catalysed by 6-phosphofructokinase 1: pfkA; 6-phosphofructokinase 2: ON006_29490.
* D-Tagatose 6-phosphate <=> D-Tagatose 1,6-bisphosphate. ITP + D-Tagatose 6-phosphate <=> IDP + D-Tagatose 1,6-bisphosphate (R03239, EC 2.7.1.11). Catalysed by 6-phosphofructokinase 1: pfkA; 6-phosphofructokinase 2: ON006_29490.
* D-Galactose <=> D-Tagatose (R13545, EC 5.3.1.4). Catalysed by L-arabinose isomerase: ON006_15355, araA (ON006_16205).
* Lactose => alpha-D-Glucose + D-Galactose. Lactose + H2O <=> alpha-D-Glucose + D-Galactose (R01678, EC 3.2.1.23). Catalysed by beta-galactosidase: ON006_01780, ON006_26950.
* alpha-D-Glucose <=> alpha-D-Glucose 6-phosphate. ATP + alpha-D-Glucose <=> ADP + alpha-D-Glucose 6-phosphate (R01786, EC 2.7.1.2). Catalysed by glucokinase: ON006_25975, ON006_28290.
* Galactan => D-Galactose. Galactan + H2O <=> D-Galactose + Galactan (R01105, EC 3.2.1.23). Catalysed by beta-galactosidase: ON006_01780, ON006_26950.
* alpha-D-Galactosyl-(1->3)-1D-myo-inositol <=> D-Galactose + myo-Inositol. alpha-D-Galactosyl-(1->3)-1D-myo-inositol + H2O <=> myo-Inositol + D-Galactose (R01194, EC 3.2.1.22). Catalysed by alpha-galactosidase: ON006_30250.
* Raffinose => Sucrose. Raffinose + H2O <=> D-Galactose + Sucrose (R01103, EC 3.2.1.22). Catalysed by alpha-galactosidase: ON006_30250.
* Sucrose => D-Glucose + D-Fructose. Sucrose + H2O <=> D-Fructose + D-Glucose (R00801, EC 3.2.1.20). Catalysed by alpha-glucosidase: ON006_09245, ON006_11630, ON006_13910, ON006_20430.
* Melibiose => D-Galactose + D-Glucose. Melibiose + H2O <=> D-Galactose + D-Glucose (R01101, EC 3.2.1.22). Catalysed by alpha-galactosidase: ON006_30250.
* Stachyose => D-Galactose + Raffinose. Stachyose + H2O <=> Raffinose + D-Galactose (R03634, EC 3.2.1.22). Catalysed by alpha-galactosidase: ON006_30250.
* D-Gal alpha 1->6D-Gal alpha 1->6D-Glucose => Melibiose + D-Galactose. D-Gal alpha 1->6D-Gal alpha 1->6D-Glucose + H2O <=> D-Galactose + Melibiose (R05549, EC 3.2.1.22). Catalysed by alpha-galactosidase: ON006_30250.
* D-Glucose 1-phosphate <=> UDP-glucose. UTP + D-Glucose 1-phosphate <=> Diphosphate + UDP-glucose (R00289, EC 2.7.7.9). Catalysed by UTP--glucose-1-phosphate uridylyltransferase: galU (ON006_30025).
* D-Glucose 1-phosphate <=> alpha-D-Glucose 6-phosphate (R00959, EC 5.4.2.2). Catalysed by phosphoglucomutase: ON006_18900.
* 3-beta-D-Galactosyl-sn-glycerol <=> Glycerol + D-Galactose. 3-beta-D-Galactosyl-sn-glycerol + H2O <=> D-Galactose + Glycerol (R01104, EC 3.2.1.22). Catalysed by alpha-galactosidase: ON006_30250.
* Epimelibiose <=> D-Mannose + D-Galactose. Epimelibiose + H2O <=> D-Mannose + D-Galactose (R01329, EC 3.2.1.22). Catalysed by alpha-galactosidase: ON006_30250.
* Melibiitol <=> D-Sorbitol + D-Galactose. Melibiitol + H2O <=> D-Sorbitol + D-Galactose (R02926, EC 3.2.1.22). Catalysed by alpha-galactosidase: ON006_30250.

Name of this pathway: Galactose metabolism - Dyadobacter pollutisoli
KEGG pathway dpf00052
Class: Metabolism > Carbohydrate metabolism

Modules complete in this genome:
* UDP-Galf biosynthesis, UDP-Glc => UDP-Galf (M01004)
